superpathway of pyrimidine deoxyribonucleotides de novo biosynthesis (E. coli)

Organism: Zea mays Tzi8
Source: MaizeGDB_E2P2_Tzi8 E2P2 pathway table (computationally predicted pathway/genome database)

Identifier: PWY0-166
Pathway class: Pyrimidine Deoxyribonucleotide De Novo Biosynthesis
Sub-pathways: pyrimidine deoxyribonucleotides de novo biosynthesis II; pyrimidine deoxyribonucleotides de novo biosynthesis I
Evidence in the reference record: experimental

Summary (from the reference record of this pathway):
General background: The de novo biosynthesis of pyrimidine deoxyribonucleotides concerns the conversion and interconversion of the pyrimidine ribonucleotides, i.e. UDP and CDP (compare pyrimidine ribonucleotides interconversion) to their various deoxy derivatives. Pyrimidine deoxyribonucleotides are building stones of the DNA and are involved in many other cellular processes considered of vital importance for plant growth and development [PMID 16669783] [PMID 14977572]. About the pathway: Many of the enzymes involved in this pathway have not yet been characterized in Arabidopsis thaliana or in other plants in general. Insofar the pathway as a whole is not fully supported by the scientific literature. Some of the enzymes such as nucleoside-diphosphate kinases (NDK's) contributing to the depicted pathway may overlap functionally with other similar pathways. The AtNDK-2 participating in the modification of pyrimidine and purine nucleotides [PMID 12506203] [PMID 15465053] has been identified and characterized in Arabidopsis thaliana, however, the full biochemical scope in terms of suitable substrates and involvement in other biosyntheses still awaits further research. It has already been shown that NDK's influence phytochrome mediated growth and developmental processes [PMID 15561724], interact with mitogen-activated protein kinases (MAPKs) to mitigate environmental stress caused by reactive oxygen species (ROS) [PMID 12506203] and are involved in auxin-regulated processes [PMID 15927941]. The bi-functional dihydrofolat reductase (DHFR)/thymidylate synthase (TS) involved in the interconversion of dUMP and dTMP pyrimidines has been identified in Arabidopsis however its biochemically characterization remains to be carried out [PMID 8374616]. One of the enzymes committed to catalyze the first steps in this pathway, the interconversion of pyrimidines such as UDP and CDP to their deoxygenated form, i.e. ribonucleotide reductase (RNR - EC 1.17.4.1) has been found to form a heterodimer consisting of two R1 (large subunit) and two R2 (small subunit) components. The large subunit of RNR is encoded by a single gene in Arabidopsis [PMID 7821432] whereas the small subunit of RNR is encoded by a small gene family of three genes [PMID 16399800]. Both subunits have been isolated and characterized [PMID 17346262] and their molecular function to express ribonucleotide reductase activity demonstrated as a protein complex [PMID 10542051].

Reaction steps:
[pyrimidine deoxyribonucleotides de novo biosynthesis II]
1. formate + CTP + H+ => dCTP + CO2 + H2O (EC 1.1.98.6; RXN0-723)
   no enzyme is linked to this step in the database
2. H+ + H2O + dCTP => ammonium + dUTP (EC 3.5.4.13; DCTP-DEAM-RXN)
   no enzyme is linked to this step in the database
3. formate + UTP + H+ => dUTP + CO2 + H2O (EC 1.1.98.6; RXN0-724)
   no enzyme is linked to this step in the database
4. dUTP + H2O => H+ + dUMP + diphosphate (EC 3.6.1.23, 3.6.1.9; DUTP-PYROP-RXN)
   enzyme: dUTP diphosphatase, encoded by Zm00042ab053640
   follows step 2
5. a 5,10-methylenetetrahydrofolate + dUMP => dTMP + a 7,8-dihydrofolate (EC 2.1.1.45; THYMIDYLATESYN-RXN)
   enzyme: thymidylate synthase, encoded by Zm00042ab027620, Zm00042ab115610, Zm00042ab175200, Zm00042ab186550, Zm00042ab371870
6. ATP + dTMP => ADP + dTDP (EC 2.7.4.12, 2.7.4.13, 2.7.4.9; DTMPKI-RXN)
   no enzyme is linked to this step in the database
7. ATP + dTDP => ADP + dTTP (EC 2.7.4.6; DTDPKIN-RXN)
   enzyme: nucleoside-diphosphate kinase, encoded by Zm00042ab024050, Zm00042ab171260, Zm00042ab189670, Zm00042ab311280, Zm00042ab361350, Zm00042ab429660, Zm00042ab434800
8. CDP + a reduced NrdH glutaredoxin-like protein => dCDP + an oxidized NrdH glutaredoxin-like protein + H2O (EC 1.17.4.1; RIBONUCLEOSIDE-DIP-REDUCTII-RXN)
   no enzyme is linked to this step in the database
   follows step 12
9. UDP + a reduced NrdH glutaredoxin-like protein => dUDP + an oxidized NrdH glutaredoxin-like protein + H2O (EC 1.17.4.1; RXN0-722)
   no enzyme is linked to this step in the database
[pyrimidine deoxyribonucleotides de novo biosynthesis I]
10. UDP + a reduced thioredoxin => dUDP + an oxidized thioredoxin + H2O (EC 1.17.4.1; UDPREDUCT-RXN)
   enzyme: ribonucleoside-diphosphate reductase, encoded by Zm00042ab079630, Zm00042ab284210, Zm00042ab293490, Zm00042ab392550, Zm00042ab397150
11. ATP + dUDP => ADP + dUTP (EC 2.7.4.6; DUDPKIN-RXN)
   no enzyme is linked to this step in the database
12. H2O + CTP => H+ + phosphate + CDP (EC 3.6.1.15; RXN-12195)
   enzyme: nucleoside-triphosphate phosphatase, encoded by Zm00042ab002750, Zm00042ab002920, Zm00042ab018680, Zm00042ab042210, Zm00042ab246630, Zm00042ab409850
13. CDP + a reduced thioredoxin => dCDP + an oxidized thioredoxin + H2O (EC 1.17.4.1; CDPREDUCT-RXN)
   no enzyme is linked to this step in the database
14. ATP + dCDP => ADP + dCTP (EC 2.7.4.6; DCDPKIN-RXN)
   enzyme: nucleoside-diphosphate kinase, encoded by Zm00042ab024050, Zm00042ab171260, Zm00042ab189670, Zm00042ab311280, Zm00042ab361350, Zm00042ab429660, Zm00042ab434800

Genes (24): Zm00042ab053640, Zm00042ab027620, Zm00042ab115610, Zm00042ab175200, Zm00042ab186550, Zm00042ab371870, Zm00042ab024050, Zm00042ab171260, Zm00042ab189670, Zm00042ab311280, Zm00042ab361350, Zm00042ab429660, Zm00042ab434800, Zm00042ab079630, Zm00042ab284210, Zm00042ab293490, Zm00042ab392550, Zm00042ab397150, Zm00042ab002750, Zm00042ab002920, Zm00042ab018680, Zm00042ab042210, Zm00042ab246630, Zm00042ab409850
